One subsystem of EMBL GEMs Pseudonocardia autotrophica DSM 535, a genome-scale metabolic model of Pseudonocardia autotrophica DSM 535: 3 reactions and 3 genes.
The model file names no subsystems; reactions are grouped by the subsystem or pathway that their identifiers have in BiGG, VMH, KEGG or MetaCyc, so a group may be only a fragment of its pathway.

1. Beta-glucosidase, EC 3.2.1.74
   H2O + Cellobiose => 2 D-Glucose  (cytosol)
   Genes: WP_085910948.1

2. Alpha glucosidase, EC 3.2.1.20
   H2O + Maltose => 2 D-Glucose  (cytosol)
   Genes: WP_085914008.1

3. Maltose phosphorylase, EC 2.4.1.8
   Maltose + Phosphate => D-Glucose + Beta D Glucose 1 phosphate  (cytosol)
   Genes: WP_085911058.1

Genes: WP_085910948.1, WP_085914008.1, WP_085911058.1

Subsystem: Starch and sucrose metabolism